Organism: Ovis aries

Receptors in cell-cell communication lists:
ACKR1: listed by ConnectomeDB2025; inferred from the human pair; PMID 15358176
ACKR4: listed by ConnectomeDB2025; inferred from the human pair; PMID 10734104
CCR2: listed by ConnectomeDB2025; inferred from the human pair; PMID 11264152, 12554737, 15207250
CCR3: listed by ConnectomeDB2025; inferred from the human pair; PMID 10854442, 15207250, 16339911, 8609214, 8642344, 8676064, 9276730, 9712872
CCR5: listed by ConnectomeDB2025; inferred from the human pair; PMID 10477718, 11264152
CXCR3: listed by ConnectomeDB2025; inferred from the human pair; PMID 12884299, 9660793

Ligand: CCL11